# RNA processing > RNA modification > tRNA maturation > tRNA methylation > TRM11-TRM112 tRNA guanine-methyltransferase complex

Organism: Zea mays
Source: MapMan bin assignment (MapMan store resource 537)

RNA processing > RNA modification > tRNA maturation > tRNA methylation > TRM11-TRM112 tRNA guanine-methyltransferase complex > component TRM11 (1):
LOC100280406

RNA processing > RNA modification > tRNA maturation > tRNA methylation > TRM11-TRM112 tRNA guanine-methyltransferase complex > component TRM112 (1):
- LOC100217212 (Multifunctional methyltransferase subunit TRM112-like protein)

Identifier: 16.2.4.12.5
Parent bin: RNA processing > RNA modification > tRNA maturation > tRNA methylation
Child terms with annotated genes: RNA processing > RNA modification > tRNA maturation > tRNA methylation > TRM11-TRM112 tRNA guanine-methyltransferase complex > component TRM11 (1); RNA processing > RNA modification > tRNA maturation > tRNA methylation > TRM11-TRM112 tRNA guanine-methyltransferase complex > component TRM112 (1)
